Organism: Eucalyptus grandis
Source: MapMan bin assignment (PLAZA 5.0)

Genes assigned to this bin (1):
- LOC104449810 (glucuronoxylan 4-O-methyltransferase 3)

MapMan bin: Cell wall organisation > hemicellulose > xylan > modification and degradation > glucuronoxylan 4-O-methyltransferase
Identifier: 21.2.2.2.3
Parent bin: Cell wall organisation > hemicellulose > xylan > modification and degradation
